Organism: Mus musculus
EC: 4.4.1.1
Copies in the complex: 4

Function
Catalyzes the last step in the trans-sulfuration pathway from methionine to cysteine. Has broad substrate specificity. Converts cystathionine to cysteine, ammonia and 2-oxobutanoate. Converts two cysteine molecules to lanthionine and hydrogen sulfide. Can also accept homocysteine as substrate. Specificity depends on the levels of the endogenous substrates. Generates the endogenous signaling molecule hydrogen sulfide (H2S), and so contributes to the regulation of blood pressure. Acts as a cysteine-protein sulfhydrase by mediating sulfhydration of target proteins: sulfhydration consists of converting -SH groups into -SSH on specific cysteine residues of target proteins such as GAPDH, PTPN1 and NF-kappa-B subunit RELA, thereby regulating their function.

Reactions catalysed
Selenocystathionine + Water => Selenocysteine + Ammonia + 2-Ketobutyric acid
L-Cysteine + Water => Hydrogen sulfide + Pyruvic acid + Ammonia
L-Cystathionine + Water => L-Cysteine + 2-Ketobutyric acid + Ammonia
L-Cystathionine + Water => L-Cysteine + 2-Ketobutyric acid

Enzyme or complex: Cystathionine gamma-lyase (Cth, UniProt Q8VCN5)